Organism: Halarchaeum rubridurum. Proteins placed by automatic annotation (unreviewed entries).

Sub-pathway: UDP from UMP (UMPK route)
Step 1 of 1: UMP kinase (EC 2.7.4.22). Genes: pyrH (GCM10009017_04340, A0A830FJQ1)
  UMP + ATP = UDP + ADP [RHEA:24400]

Sub-pathway: CTP from UDP
Step 2 of 2: CTP synthase (glutamine hydrolyzing) (EC 6.3.4.2). Genes: pyrG (GCM10009017_03010, A0A830FX07)
  UTP + L-glutamine + ATP + H2O = CTP + L-glutamate + ADP + phosphate + 2 H(+) [RHEA:26426]
  L-glutamine + H2O = L-glutamate + NH4(+) [RHEA:15889]
  UTP + NH4(+) + ATP = CTP + ADP + phosphate + 2 H(+) [RHEA:16597]

Pathway: CTP biosynthesis via de novo pathway (pyrimidine metabolism) in Halarchaeum rubridurum.
